Phosphatidylethanolamine biosynthesis in Asbolus verrucosus

Class: Phospholipid metabolism. Proteins placed by automatic annotation (unreviewed entries).

Other members. Genes: BDFB_011767 (A0A482V9R1), BDFB_006969 (A0A482WCD2), BDFB_000200 (A0A482WE29)
